A KEGG organism pathway
Organism: Aurantimicrobium minutum (Prokaryotes > Bacteria > Actinomycetota > Aurantimicrobium)
Genes are placed on KEGG's reference pathway by orthology. The organism may not use every step.
Only part of this genome's gene assignments is listed here.

## Reaction sequence 1
Step 1: Acetyl-CoA + Oxaloacetate <=> Citrate. Citrate + CoA <=> Acetyl-CoA + H2O + Oxaloacetate (R00351, EC 2.3.3.1, 2.3.3.5). Catalysed by citrate synthase: AUMI_18860; 2-methylcitrate synthase: AUMI_17070.
Step 2: Citrate <=> Isocitrate. Citrate <=> cis-Aconitate + H2O (R01325, EC 4.2.1.3). Catalysed by aconitate hydratase: AUMI_14890. Then: Isocitrate <=> cis-Aconitate + H2O (R01900, EC 4.2.1.3). Catalysed by aconitate hydratase: AUMI_14890. Alternatively: Citrate <=> Isocitrate (R01324, EC 4.2.1.3). Catalysed by aconitate hydratase: AUMI_14890.
Step 3: Isocitrate => 2-Oxoglutarate. Isocitrate + NADP+ <=> Oxalosuccinate + NADPH + H+ (R01899, EC 1.1.1.42). Catalysed by isocitrate dehydrogenase: AUMI_115390. Then: Oxalosuccinate <=> 2-Oxoglutarate + CO2 (R00268, EC 1.1.1.42). Catalysed by isocitrate dehydrogenase: AUMI_115390. Alternatively: Isocitrate + NADP+ <=> 2-Oxoglutarate + CO2 + NADPH + H+ (R00267, EC 1.1.1.42). Catalysed by isocitrate dehydrogenase: AUMI_115390.
Step 4: 2-Oxoglutarate + Enzyme N6-(lipoyl)lysine => [Dihydrolipoyllysine-residue succinyltransferase] S-succinyldihydrolipoyllysine. 2-Oxoglutarate + Thiamin diphosphate <=> 3-Carboxy-1-hydroxypropyl-ThPP + CO2 (R00621, EC 1.2.4.2). Catalysed by multifunctional 2-oxoglutarate metabolism enzyme: AUMI_11700. Then: 3-Carboxy-1-hydroxypropyl-ThPP + Enzyme N6-(lipoyl)lysine <=> [Dihydrolipoyllysine-residue succinyltransferase] S-succinyldihydrolipoyllysine + Thiamin diphosphate (R03316, EC 1.2.4.2). Catalysed by multifunctional 2-oxoglutarate metabolism enzyme: AUMI_11700. Alternatively: 2-Oxoglutarate + Enzyme N6-(lipoyl)lysine <=> [Dihydrolipoyllysine-residue succinyltransferase] S-succinyldihydrolipoyllysine + CO2 (R01700, EC 1.2.4.2). Catalysed by multifunctional 2-oxoglutarate metabolism enzyme: AUMI_11700.
Step 5: [Dihydrolipoyllysine-residue succinyltransferase] S-succinyldihydrolipoyllysine <=> Succinyl-CoA + Enzyme N6-(dihydrolipoyl)lysine. Succinyl-CoA + Enzyme N6-(dihydrolipoyl)lysine <=> CoA + [Dihydrolipoyllysine-residue succinyltransferase] S-succinyldihydrolipoyllysine (R02570, EC 2.3.1.61). Catalysed by multifunctional 2-oxoglutarate metabolism enzyme: AUMI_11700.
Step 6: Enzyme N6-(dihydrolipoyl)lysine <=> Enzyme N6-(lipoyl)lysine. Enzyme N6-(dihydrolipoyl)lysine + NAD+ <=> Enzyme N6-(lipoyl)lysine + NADH + H+ (R07618, EC 1.8.1.4). Catalysed by dihydrolipoyl dehydrogenase: AUMI_14750.
Step 7: Succinyl-CoA <=> Succinate. ATP + Succinate + CoA <=> ADP + Orthophosphate + Succinyl-CoA (R00405, EC 6.2.1.5). Catalysed by succinyl-CoA synthetase alpha subunit: AUMI_115560; succinyl-CoA synthetase beta subunit: AUMI_115550.
Step 8: Succinate <=> Fumarate. Quinone + Succinate <=> Hydroquinone + Fumarate (R02164, EC 1.3.5.1). Catalysed by succinate dehydrogenase flavoprotein subunit: AUMI_11000; succinate dehydrogenase iron-sulfur subunit: AUMI_10990; succinate dehydrogenase cytochrome b subunit: AUMI_11030; succinate dehydrogenase membrane anchor subunit: AUMI_11020.
Step 9: Fumarate <=> (S)-Malate. (S)-Malate <=> Fumarate + H2O (R01082, EC 4.2.1.2). Catalysed by fumarate hydratase, class I: AUMI_111210; fumarate hydratase, class II: AUMI_19340.
Step 10: (S)-Malate => Oxaloacetate. (S)-Malate + Quinone <=> Oxaloacetate + Hydroquinone (R00361, EC 1.1.5.4). Catalysed by malate dehydrogenase (quinone): AUMI_10550.

## Reaction sequence 2
Step 1: Pyruvate + Thiamin diphosphate => 2-(alpha-Hydroxyethyl)thiamine diphosphate. Pyruvate + Thiamin diphosphate <=> 2-(alpha-Hydroxyethyl)thiamine diphosphate + CO2 (R00014, EC 1.2.4.1). Catalysed by pyruvate dehydrogenase E1 component: AUMI_14550.
Step 2: 2-(alpha-Hydroxyethyl)thiamine diphosphate + Enzyme N6-(lipoyl)lysine <=> [Dihydrolipoyllysine-residue acetyltransferase] S-acetyldihydrolipoyllysine + Thiamin diphosphate (R03270, EC 1.2.4.1). Catalysed by pyruvate dehydrogenase E1 component: AUMI_14550.
Step 3: [Dihydrolipoyllysine-residue acetyltransferase] S-acetyldihydrolipoyllysine <=> Acetyl-CoA + Enzyme N6-(dihydrolipoyl)lysine. Acetyl-CoA + Enzyme N6-(dihydrolipoyl)lysine <=> CoA + [Dihydrolipoyllysine-residue acetyltransferase] S-acetyldihydrolipoyllysine (R02569, EC 2.3.1.12). Catalysed by pyruvate dehydrogenase E2 component (dihydrolipoyllysine-residue acetyltransferase): AUMI_14740.
Alternative to steps 1-3: Pyruvate => Acetyl-CoA. Pyruvate + CoA + NAD+ <=> Acetyl-CoA + CO2 + NADH + H+ (R00209, EC 1.2.1.104). Catalysed by pyruvate dehydrogenase E1 component: AUMI_14550; dihydrolipoyl dehydrogenase: AUMI_14750; pyruvate dehydrogenase E2 component (dihydrolipoyllysine-residue acetyltransferase): AUMI_14740.
Step 4: Enzyme N6-(dihydrolipoyl)lysine <=> Enzyme N6-(lipoyl)lysine. Reaction R07618 (AUMI_14750), as in step 6 of reaction sequence 1.

## Further reactions
Oxaloacetate => Phosphoenolpyruvate. GTP + Oxaloacetate <=> GDP + Phosphoenolpyruvate + CO2 (R00431, EC 4.1.1.32). Catalysed by phosphoenolpyruvate carboxykinase (GTP): AUMI_19860.
Oxaloacetate => Phosphoenolpyruvate. ITP + Oxaloacetate <=> IDP + Phosphoenolpyruvate + CO2 (R00726, EC 4.1.1.32). Catalysed by phosphoenolpyruvate carboxykinase (GTP): AUMI_19860.
Pyruvate => Oxaloacetate. ATP + Pyruvate + HCO3- <=> ADP + Orthophosphate + Oxaloacetate (R00344, EC 6.4.1.1). Catalysed by pyruvate carboxylase: AUMI_16660.

Name of this pathway: Citrate cycle (TCA cycle) - Aurantimicrobium minutum
KEGG pathway amin00020
Class: Metabolism > Carbohydrate metabolism

The citrate cycle (TCA cycle, Krebs cycle) is an important aerobic pathway for the final steps of the oxidation of carbohydrates and fatty acids. The cycle starts with acetyl-CoA, the activated form of acetate, derived from glycolysis and pyruvate oxidation for carbohydrates and from beta oxidation of fatty acids. The two-carbon acetyl group in acetyl-CoA is transferred to the four-carbon compound of oxaloacetate to form the six-carbon compound of citrate. In a series of reactions two carbons in citrate are oxidized to CO2 and the reaction pathway supplies NADH for use in the oxidative phosphorylation and other metabolic processes. The pathway also supplies important precursor metabolites including 2-oxoglutarate. At the end of the cycle the remaining four-carbon part is transformed back to oxaloacetate. According to the genome sequence data, many organisms seem to lack genes for the full cycle, but contain genes for specific segments.

## Modules complete in this genome
Citrate cycle, first carbon oxidation, oxaloacetate => 2-oxoglutarate (M00010)
Citrate cycle, second carbon oxidation, 2-oxoglutarate => oxaloacetate (M00011)
Gluconeogenesis, oxaloacetate => fructose-6P (M00003)
Citrate cycle (TCA cycle, Krebs cycle) (M00009)
Pyruvate oxidation, pyruvate => acetyl-CoA (M00307)
Methylcitrate cycle (M00982)
